A KEGG organism pathway
Organism: Ectopseudomonas hydrolytica (Prokaryotes > Bacteria > other Gammaproteobacteria > Ectopseudomonas)
Projected from a reference pathway through KEGG orthologs, so not all of it need apply to this organism.
Only part of this genome's gene assignments is listed here.

[Reactions]
Formaldehyde => Formate. Formaldehyde + NAD+ + H2O <=> Formate + NADH + H+ (R00604, EC 1.2.1.46). Catalysed by glutathione-independent formaldehyde dehydrogenase: fdhA (NLY38_22835).
2-Chloroethanol => Chloroacetaldehyde. 2-Chloroethanol + 2 Ferricytochrome c <=> Chloroacetaldehyde + 2 Ferrocytochrome c + 2 H+ (R05285, EC 1.1.2.8). Catalysed by alcohol dehydrogenase (cytochrome c): NLY38_14680, exaA (NLY38_14710).
trans-3-Chloro-2-propene-1-ol => trans-3-Chloroallyl aldehyde. trans-3-Chloro-2-propene-1-ol + NAD+ <=> trans-3-Chloroallyl aldehyde + NADH + H+ (R05233, EC 1.1.1.1). Catalysed by S-(hydroxymethyl)glutathione dehydrogenase / alcohol dehydrogenase: NLY38_07550; alcohol dehydrogenase, propanol-preferring: adhP (NLY38_00580).
cis-3-Chloro-2-propene-1-ol => cis-3-Chloroallyl aldehyde. cis-3-Chloro-2-propene-1-ol + NAD+ <=> cis-3-Chloroallyl aldehyde + NADH + H+ (R05234, EC 1.1.1.1). Catalysed by S-(hydroxymethyl)glutathione dehydrogenase / alcohol dehydrogenase: NLY38_07550; alcohol dehydrogenase, propanol-preferring: adhP.

Name of this pathway: Chloroalkane and chloroalkene degradation - Ectopseudomonas hydrolytica
KEGG pathway phf00625
Class: Metabolism > Xenobiotics biodegradation and metabolism
